# Protein homeostasis > proteolysis > serine-type peptidase activities > S28-class serine carboxypeptidase

Organism: Arabidopsis thaliana
Source: MapMan bin assignment (MapMan store resource 532)

Genes assigned to this bin (7):
AT2G24280, AT3G28680, AT4G36190, AT4G36195, AT5G22860, AT5G65760, EDA2

Identifier: 19.4.2.7
Parent bin: Protein homeostasis > proteolysis > serine-type peptidase activities
